Photosynthesis > photophosphorylation > photosystem II > photosynthetic acclimation > non-photochemical quenching (NPQ) > qH-type antenna quenching > regulatory protein (ROQH1)
Beta vulgaris subsp. vulgaris, MapMan bin assignment (MapMan store resource 534)

Identifier: 1.1.1.5.3.2.3
Parent bin: Photosynthesis > photophosphorylation > photosystem II > photosynthetic acclimation > non-photochemical quenching (NPQ) > qH-type antenna quenching

Genes assigned to this bin (1):
- bv4_073450_qmna
